Pathway: Nitrogen metabolism - Aliivibrio wodanis
KEGG pathway awd00910
Organism: Aliivibrio wodanis (Prokaryotes > Bacteria > other Gammaproteobacteria > Aliivibrio)
Projected from a reference pathway through KEGG orthologs, so not all of it need apply to this organism.
Class: Metabolism > Energy metabolism

## Dissimilatory nitrate reduction, nitrate => ammonia (module M00530, complete in this genome)
Step 1: Nitrate => Nitrite. Nitrite + Acceptor + H2O <=> Nitrate + Reduced acceptor (R00798, EC 1.7.99.-). Catalysed by nitrate reductase (cytochrome): napA (AWOD_I_2023); nitrate reductase (cytochrome), electron transfer subunit: napB (AWOD_I_2022). Alternatively: 2 Ferrocytochrome + Nitrate <=> 2 Ferricytochrome + Nitrite + H2O (R03071, EC 1.9.6.1). Catalysed by nitrate reductase (cytochrome): napA.
Step 2: Nitrite => Ammonia. Ammonia + 3 NAD+ + 2 H2O <=> Nitrite + 3 NADH + 3 H+ (R00787, EC 1.7.1.15). Catalysed by nitrite reductase (NADH) large subunit: nirB (AWOD_I_0746); nitrite reductase (NADH) small subunit: nirD (AWOD_I_0745). Alternatively: Ammonia + 2 H2O + 6 Ferricytochrome c <=> Nitrite + 6 Ferrocytochrome c + 6 H+ (R05712, EC 1.7.2.2). Catalysed by nitrite reductase (cytochrome c-552): nrfA (AWOD_I_1645).

## Further reactions
* Ammonia => L-Glutamine. ATP + L-Glutamate + Ammonia <=> ADP + Orthophosphate + L-Glutamine (R00253, EC 6.3.1.2). Catalysed by glutamine synthetase: glnA (AWOD_I_0097).
* L-Glutamate <=> Ammonia. L-Glutamate + NAD+ + H2O <=> 2-Oxoglutarate + Ammonia + NADH + H+ (R00243, EC 1.4.1.2). Catalysed by glutamate dehydrogenase: gdhB (AWOD_I_1386).
* L-Glutamate <=> Ammonia. L-Glutamate + NADP+ + H2O <=> 2-Oxoglutarate + Ammonia + NADPH + H+ (R00248, EC 1.4.1.13). Catalysed by glutamate synthase (NADPH) large chain: gltB (AWOD_I_2204); glutamate synthase (NADPH) small chain: AWOD_I_2205.
* L-Glutamine => L-Glutamate. 2 L-Glutamate + NADP+ <=> L-Glutamine + 2-Oxoglutarate + NADPH + H+ (R00114, EC 1.4.1.13). Catalysed by glutamate synthase (NADPH) large chain: gltB; glutamate synthase (NADPH) small chain: AWOD_I_2205.
* CO2 => HCO3-. HCO3- + H+ <=> CO2 + H2O (R10092, EC 4.2.1.1). Catalysed by carbonic anhydrase: AWOD_I_0422; carbonic anhydrase: cah (AWOD_I_1775).
* Hydroxylamine => Ammonia. Ammonia + NAD+ + H2O <=> Hydroxylamine + NADH + H+ (R00143, EC 1.7.99.1). Catalysed by hydroxylamine reductase: hcp (AWOD_II_0978).

## Modules complete in this genome
* Dissimilatory nitrate reduction, nitrate => ammonia (M00530)
